Auxin signalling

Organism: Oryza australiensis
Source: Plant Reactome R-OAU-5608118; GO: auxin-activated signaling pathway (GO:0009734)

Inferred computationally, by protein orthology, from the curated rice pathway; names of forms and residue numbers follow that pathway's proteins.

Part of: Hormone signaling, transport, and metabolism; Regulation of seed size

Steps (the source gives no order; links and order are inferred where one step's product is used by another):

Reaction 1: IAA efflux into nucleus
Equation: PIN/IAA [cytosol] → IAA [nucleoplasm]
Where:
  PIN/IAA = complex of Homologues of PIN 1 (LOC_OS02G50960), IAA
  Homologues of PIN 1 (LOC_OS02G50960) = any of AuLcomp2389_c0_seq3, AuLcomp2390_c0_seq3
  IAA = indole-3-acetic acid
Leads to: step 2

Reaction 2: TIRI-IAA-AUX/IAA interaction (Auxin binds TIR1 and Aux/IAA)
Equation: IAA + AUX/IAA protein + TIR1/AFB like → TIR1-IAA-AUX/IAA complex
Takes place in: nucleoplasm
Where:
  AUX/IAA protein = any of Homologues of IAA/AUX (LOC_Os08g01780), Homologues of IAA/AUX (LOC_Os06g22870), Homologues of OsIAA10 - Auxin-responsive Aux/IAA gene family member (LOC_OS02G57250), Homologues of OsIAA11, Homologues of OsIAA18 - Auxin-responsive Aux/IAA gene family member (LOC_OS05G44810), Homologues of OsIAA19 - Auxin-responsive Aux/IAA gene family member (LOC_OS05G48590), Homologues of OsIAA4 - Auxin-responsive Aux/IAA gene family member (LOC_OS01G18360)
  Homologues of IAA/AUX (LOC_Os08g01780) = any of AuLcomp60093_c0_seq1, AuLcomp60081_c0_seq2, AuLcomp60081_c0_seq1, AuLcomp60093_c0_seq2
  Homologues of IAA/AUX (LOC_Os06g22870) = any of AuLcomp1039155_c0_seq1, AuLcomp55714_c0_seq1, AuLcomp55714_c0_seq4, AuLcomp55734_c0_seq1, AuLcomp55734_c0_seq2, AuLcomp55734_c0_seq4, AuLcomp55734_c0_seq3, AuLcomp55714_c0_seq3, AuLcomp55714_c0_seq2
  Homologues of OsIAA10 - Auxin-responsive Aux/IAA gene family member (LOC_OS02G57250) = any of AuLcomp14803_c0_seq1, AuLcomp14802_c0_seq1
  Homologues of OsIAA11 = any of AuLcomp73982_c0_seq4, AuLcomp138966_c0_seq1, AuLcomp73982_c0_seq5, AuLcomp138470_c0_seq1, AuLcomp74018_c0_seq4, AuLcomp74018_c0_seq5
  Homologues of OsIAA18 - Auxin-responsive Aux/IAA gene family member (LOC_OS05G44810) = any of AuLcomp54964_c0_seq5, AuLcomp8764_c1_seq1, AuLcomp54974_c0_seq2, AuLcomp54964_c0_seq1, AuLcomp54974_c0_seq1, AuLcomp54964_c0_seq2, AuLcomp54974_c0_seq5, AuLcomp54974_c0_seq4, AuLcomp8765_c0_seq1, AuLcomp54964_c0_seq4
  Homologues of OsIAA19 - Auxin-responsive Aux/IAA gene family member (LOC_OS05G48590) = any of AuLcomp1039155_c0_seq1, AuLcomp55714_c0_seq1, AuLcomp55714_c0_seq4, AuLcomp55734_c0_seq1, AuLcomp55734_c0_seq2, AuLcomp55734_c0_seq4, AuLcomp55734_c0_seq3, AuLcomp55714_c0_seq3, AuLcomp55714_c0_seq2
  Homologues of OsIAA4 - Auxin-responsive Aux/IAA gene family member (LOC_OS01G18360) = any of AuLcomp54964_c0_seq3, AuLcomp54974_c0_seq3, AuLcomp103304_c0_seq1, AuLcomp103304_c0_seq2
  TIR1/AFB like = any of Homologues of AFB like (LOC_Os03g08850), Homologues of TIR1
  Homologues of AFB like (LOC_Os03g08850) = any of AuLcomp20946_c0_seq1, AuLcomp20931_c0_seq1
  Homologues of TIR1 = any of AuLcomp125601_c0_seq1, AuLcomp71519_c0_seq1, AuLcomp41066_c0_seq1, AuLcomp125291_c0_seq1, AuLcomp71547_c0_seq1
  TIR1-IAA-AUX/IAA complex = complex of AUX/IAA protein, TIR1/AFB like, IAA
Leads to: step 3

Reaction 3: Ubiquitination and degradation of AUX/IAA
Inputs: TIR1-IAA-AUX/IAA complex
Takes place in: nucleoplasm

Reaction 4: ARF inactivation by AUX/IAA
Equation: ARF + AUX/IAA protein → AUX/IAA-ARF complex
Takes place in: nucleoplasm
Where:
  ARF = any of Homologues of ARF (LOC_Os11g32110), Homologues of ARF (LOC_Os10g33940), Homologues of ARF (LOC_Os06g47150), Homologues of ARF (LOC_Os06g46410), Homologues of ARF (LOC_Os06g09660), Homologues of ARF15, Homologues of auxin response factor (LOC_OS01G70270), Homologues of auxin response factor 7 (LOC_OS02G35140)
  Homologues of ARF (LOC_Os11g32110) = any of AuLcomp14015_c0_seq1, AuLcomp18113_c0_seq2, AuLcomp14012_c0_seq1, AuLcomp18118_c0_seq1, AuLcomp18113_c0_seq1
  Homologues of ARF (LOC_Os10g33940) = any of AuLcomp322926_c0_seq2, AuLcomp506996_c0_seq1, AuLcomp323239_c0_seq1, AuLcomp322926_c0_seq1
  Homologues of ARF (LOC_Os06g47150) = any of AuLcomp20733_c0_seq2, AuLcomp20733_c0_seq4, AuLcomp20733_c0_seq1, AuLcomp20737_c1_seq2, AuLcomp20733_c0_seq3, AuLcomp20737_c1_seq3, AuLcomp20737_c1_seq4, AuLcomp20737_c1_seq1
  Homologues of ARF (LOC_Os06g46410) = any of AuLcomp45508_c0_seq1, AuLcomp45503_c0_seq1
  Homologues of ARF (LOC_Os06g09660) = any of AuLcomp47710_c0_seq1, AuLcomp47756_c0_seq1, AuLcomp47710_c0_seq2, AuLcomp67619_c0_seq1, AuLcomp46053_c1_seq1, AuLcomp67508_c0_seq1, AuLcomp47756_c0_seq2, AuLcomp38121_c0_seq1, AuLcomp38140_c0_seq1, AuLcomp46053_c1_seq2
  Homologues of ARF15 = any of AuLcomp48343_c0_seq1, AuLcomp14254_c0_seq4, AuLcomp14253_c0_seq3, AuLcomp14254_c0_seq6, AuLcomp14254_c0_seq5, AuLcomp14253_c0_seq2, AuLcomp48354_c0_seq1, AuLcomp14254_c0_seq3
  Homologues of auxin response factor (LOC_OS01G70270) = any of AuLcomp14015_c0_seq1, AuLcomp18113_c0_seq2, AuLcomp14012_c0_seq1, AuLcomp18118_c0_seq1, AuLcomp18113_c0_seq1
  Homologues of auxin response factor 7 (LOC_OS02G35140) = any of AuLcomp14254_c0_seq1, AuLcomp14254_c0_seq2, AuLcomp14253_c0_seq1, AuLcomp34883_c0_seq1, AuLcomp34876_c0_seq1
  AUX/IAA-ARF complex = complex of ARF, AUX/IAA protein

Reaction 5: ROP activation
Equation: ROP-GDP (LOC_Os02g02840-GDP) → ROP-GTP (LOC_Os02g02840-GTP)
Takes place in: cytosol
Activators (+): Homologues of SPK1 like (LOC_Os03g21080)
Where:
  ROP-GDP (LOC_Os02g02840-GDP) = complex of Homologues of ROP 6 like (LOC_Os02g02840), GDP
  Homologues of ROP 6 like (LOC_Os02g02840) = any of AuLcomp21595_c0_seq1, AuLcomp131411_c0_seq1, AuLcomp21595_c0_seq2, AuLcomp36908_c0_seq1, AuLcomp36897_c0_seq1
  ROP-GTP (LOC_Os02g02840-GTP) = complex of Homologues of ROP 6 like (LOC_Os02g02840), GTP
  Homologues of SPK1 like (LOC_Os03g21080) = any of AuLcomp51383_c0_seq1, AuLcomp51354_c0_seq1

Reaction 6: Clathrin-mediated endocytosis of PIN protein
Equation: Homologues of PIN 1 (LOC_OS02G50960) [plasma membrane] → Homologues of PIN 1 (LOC_OS02G50960) [endosome]

Genes (93): AuLcomp103304_c0_seq1, AuLcomp103304_c0_seq2, AuLcomp1039155_c0_seq1, AuLcomp125291_c0_seq1, AuLcomp125601_c0_seq1, AuLcomp131411_c0_seq1, AuLcomp138470_c0_seq1, AuLcomp138966_c0_seq1, AuLcomp14012_c0_seq1, AuLcomp14015_c0_seq1, AuLcomp14253_c0_seq1, AuLcomp14253_c0_seq2, AuLcomp14253_c0_seq3, AuLcomp14254_c0_seq1, AuLcomp14254_c0_seq2, AuLcomp14254_c0_seq3, AuLcomp14254_c0_seq4, AuLcomp14254_c0_seq5, AuLcomp14254_c0_seq6, AuLcomp14802_c0_seq1, AuLcomp14803_c0_seq1, AuLcomp18113_c0_seq1, AuLcomp18113_c0_seq2, AuLcomp18118_c0_seq1, AuLcomp20733_c0_seq1, AuLcomp20733_c0_seq2, AuLcomp20733_c0_seq3, AuLcomp20733_c0_seq4, AuLcomp20737_c1_seq1, AuLcomp20737_c1_seq2, AuLcomp20737_c1_seq3, AuLcomp20737_c1_seq4, AuLcomp20931_c0_seq1, AuLcomp20946_c0_seq1, AuLcomp21595_c0_seq1, AuLcomp21595_c0_seq2, AuLcomp2389_c0_seq3, AuLcomp2390_c0_seq3, AuLcomp322926_c0_seq1, AuLcomp322926_c0_seq2, AuLcomp323239_c0_seq1, AuLcomp34876_c0_seq1, AuLcomp34883_c0_seq1, AuLcomp36897_c0_seq1, AuLcomp36908_c0_seq1, AuLcomp38121_c0_seq1, AuLcomp38140_c0_seq1, AuLcomp41066_c0_seq1, AuLcomp45503_c0_seq1, AuLcomp45508_c0_seq1, AuLcomp46053_c1_seq1, AuLcomp46053_c1_seq2, AuLcomp47710_c0_seq1, AuLcomp47710_c0_seq2, AuLcomp47756_c0_seq1, AuLcomp47756_c0_seq2, AuLcomp48343_c0_seq1, AuLcomp48354_c0_seq1, AuLcomp506996_c0_seq1, AuLcomp51354_c0_seq1, AuLcomp51383_c0_seq1, AuLcomp54964_c0_seq1, AuLcomp54964_c0_seq2, AuLcomp54964_c0_seq3, AuLcomp54964_c0_seq4, AuLcomp54964_c0_seq5, AuLcomp54974_c0_seq1, AuLcomp54974_c0_seq2, AuLcomp54974_c0_seq3, AuLcomp54974_c0_seq4, AuLcomp54974_c0_seq5, AuLcomp55714_c0_seq1, AuLcomp55714_c0_seq2, AuLcomp55714_c0_seq3, AuLcomp55714_c0_seq4, AuLcomp55734_c0_seq1, AuLcomp55734_c0_seq2, AuLcomp55734_c0_seq3, AuLcomp55734_c0_seq4, AuLcomp60081_c0_seq1, AuLcomp60081_c0_seq2, AuLcomp60093_c0_seq1, AuLcomp60093_c0_seq2, AuLcomp67508_c0_seq1, AuLcomp67619_c0_seq1, AuLcomp71519_c0_seq1, AuLcomp71547_c0_seq1, AuLcomp73982_c0_seq4, AuLcomp73982_c0_seq5, AuLcomp74018_c0_seq4, AuLcomp74018_c0_seq5, AuLcomp8764_c1_seq1, AuLcomp8765_c0_seq1